Cytoskeleton organisation > actin and tubulin folding > Prefoldin co-chaperone complex
Eucalyptus grandis, MapMan bin assignment (PLAZA 5.0)

Identifier: 20.3.2
Parent bin: Cytoskeleton organisation > actin and tubulin folding
Child terms with annotated genes: Cytoskeleton organisation > actin and tubulin folding > Prefoldin co-chaperone complex > component PFD1 (1); Cytoskeleton organisation > actin and tubulin folding > Prefoldin co-chaperone complex > component PFD2 (1); Cytoskeleton organisation > actin and tubulin folding > Prefoldin co-chaperone complex > component PFD3 (10); Cytoskeleton organisation > actin and tubulin folding > Prefoldin co-chaperone complex > component PFD4 (1); Cytoskeleton organisation > actin and tubulin folding > Prefoldin co-chaperone complex > component PFD5 (1); Cytoskeleton organisation > actin and tubulin folding > Prefoldin co-chaperone complex > component PFD6 (1)

Cytoskeleton organisation > actin and tubulin folding > Prefoldin co-chaperone complex > component PFD1 (1):
- LOC104452900 (prefoldin subunit 1)

Cytoskeleton organisation > actin and tubulin folding > Prefoldin co-chaperone complex > component PFD2 (1):
- LOC104414799 (probable prefoldin subunit 2)

Cytoskeleton organisation > actin and tubulin folding > Prefoldin co-chaperone complex > component PFD3 (10):
LOC104446540, LOC104441555, Eucgr.D01580, Eucgr.E01999, Eucgr.E02007, Eucgr.E01978, Eucgr.D01581, Eucgr.D01577, LOC104444670, Eucgr.D01598

Cytoskeleton organisation > actin and tubulin folding > Prefoldin co-chaperone complex > component PFD4 (1):
LOC104415427

Cytoskeleton organisation > actin and tubulin folding > Prefoldin co-chaperone complex > component PFD5 (1):
LOC104421619

Cytoskeleton organisation > actin and tubulin folding > Prefoldin co-chaperone complex > component PFD6 (1):
- LOC104444830 (prefoldin subunit 6)
